# Phytohormone action > abscisic acid > perception and signalling > receptor activities

Organism: Manihot esculenta
Source: MapMan bin assignment (MapMan store resource 540)

Phytohormone action > abscisic acid > perception and signalling > receptor activities > cytoplasm-localized receptor complex (18):
LOC110611334, manes.s008400, LOC110617474, LOC110604065, LOC110609283, LOC110619933, LOC110622129, LOC110624563, LOC110603726, LOC110614781, LOC110618627, LOC110604650, manes.11g023300, LOC110603446, LOC110610668, LOC110612754, LOC110614695, LOC110612140

Phytohormone action > abscisic acid > perception and signalling > receptor activities > recruitment factor (CAR) (6):
LOC110631231, LOC110617071, LOC110602388, LOC110610004, LOC110605507, LOC110619472

Phytohormone action > abscisic acid > perception and signalling > receptor activities > regulatory protein (EAR1) (1):
- LOC110614022 (protein FAF-like, chloroplastic)

Phytohormone action > abscisic acid > perception and signalling > receptor activities > plasma membrane-localized receptor (GTG) (1):
- LOC110621371 (GPCR-type G protein 2)

Identifier: 11.1.2.1
Parent bin: Phytohormone action > abscisic acid > perception and signalling
Child terms with annotated genes: Phytohormone action > abscisic acid > perception and signalling > receptor activities > cytoplasm-localized receptor complex (18); Phytohormone action > abscisic acid > perception and signalling > receptor activities > recruitment factor (CAR) (6); Phytohormone action > abscisic acid > perception and signalling > receptor activities > regulatory protein (EAR1) (1); Phytohormone action > abscisic acid > perception and signalling > receptor activities > plasma membrane-localized receptor (GTG) (1)
